3',5'-cyclic di-GMP biosynthesis in Klebsiella aerogenes KCTC 2190

Class: Purine metabolism. Proteins placed by automatic annotation (unreviewed entries).

Member: diguanylate cyclase (EC 2.7.7.65). Genes: EAE_10030 (A0A0H3FQD5), EAE_23085 (A0A0H3FYA7)
  2 GTP = 3',3'-c-di-GMP + 2 diphosphate [RHEA:24898]
